Organism: Sodalis ligni. Proteins placed by automatic annotation (unreviewed entries).

Member: tRNA (guanine(46)-N(7))-methyltransferase (EC 2.1.1.33). Genes: trmB (EZJ58_2755, A0A4R1NB15)
  guanosine(46) in tRNA + S-adenosyl-L-methionine = N(7)-methylguanosine(46) in tRNA + S-adenosyl-L-homocysteine [RHEA:42708]

Pathway: N(7)-methylguanine-tRNA biosynthesis (trna modification) in Sodalis ligni.
